A KEGG organism pathway
Organism: Lysinibacillus fusiformis (Prokaryotes > Bacteria > Bacilli > Lysinibacillus)
Derived from the reference map by orthology, which does not show that the pathway is active here.

Reaction sequence 1
1) Oxaloacetate => Phosphoenolpyruvate. ATP + Oxaloacetate <=> ADP + Phosphoenolpyruvate + CO2 (R00341, EC 4.1.1.49). Catalysed by phosphoenolpyruvate carboxykinase (ATP): HR49_05890.
2) Phosphoenolpyruvate <=> 2-Phospho-D-glycerate. 2-Phospho-D-glycerate <=> Phosphoenolpyruvate + H2O (R00658, EC 4.2.1.11). Catalysed by enolase 1/2/3: eno (HR49_04670).
3) 2-Phospho-D-glycerate <=> 3-Phospho-D-glycerate (R01518, EC 5.4.2.11, 5.4.2.12). Catalysed by 2,3-bisphosphoglycerate-dependent phosphoglycerate mutase: HR49_13195, HR49_13530; 2,3-bisphosphoglycerate-independent phosphoglycerate mutase: HR49_04665.
4) 3-Phospho-D-glycerate <=> 3-Phospho-D-glyceroyl phosphate. ATP + 3-Phospho-D-glycerate <=> ADP + 3-Phospho-D-glyceroyl phosphate (R01512, EC 2.7.2.3). Catalysed by phosphoglycerate kinase: pgk (HR49_04655).
5) 3-Phospho-D-glyceroyl phosphate <=> D-Glyceraldehyde 3-phosphate. D-Glyceraldehyde 3-phosphate + Orthophosphate + NAD+ <=> 3-Phospho-D-glyceroyl phosphate + NADH + H+ (R01061, EC 1.2.1.12, 1.2.1.59). Catalysed by glyceraldehyde 3-phosphate dehydrogenase (phosphorylating): HR49_04650; glyceraldehyde-3-phosphate dehydrogenase (NAD(P)+) (phosphorylating): HR49_06475. Alternatively: D-Glyceraldehyde 3-phosphate + Orthophosphate + NADP+ <=> 3-Phospho-D-glyceroyl phosphate + NADPH + H+ (R01063, EC 1.2.1.59). Catalysed by glyceraldehyde-3-phosphate dehydrogenase (NAD(P)+) (phosphorylating): HR49_06475.
6) D-Glyceraldehyde 3-phosphate <=> Glycerone phosphate (R01015, EC 5.3.1.1). Catalysed by triosephosphate isomerase (TIM): tpiA (HR49_04660).
7) Glycerone phosphate + D-Glyceraldehyde 3-phosphate <=> D-Fructose 1,6-bisphosphate. D-Fructose 1,6-bisphosphate <=> Glycerone phosphate + D-Glyceraldehyde 3-phosphate (R01068, EC 4.1.2.13). Catalysed by fructose-bisphosphate aldolase, class II: HR49_21115.
8) D-Fructose 1,6-bisphosphate => D-Fructose 6-phosphate. D-Fructose 1,6-bisphosphate + H2O <=> D-Fructose 6-phosphate + Orthophosphate (R00762, EC 3.1.3.11). Catalysed by fructose-1,6-bisphosphatase II: glpX (HR49_21100).

Reaction sequence 2
1) Pyruvate + Thiamin diphosphate => 2-(alpha-Hydroxyethyl)thiamine diphosphate. Pyruvate + Thiamin diphosphate <=> 2-(alpha-Hydroxyethyl)thiamine diphosphate + CO2 (R00014, EC 1.2.4.1). Catalysed by pyruvate dehydrogenase E1 component subunit alpha: HR49_19390; pyruvate dehydrogenase E1 component subunit beta: HR49_19385.
2) 2-(alpha-Hydroxyethyl)thiamine diphosphate + Enzyme N6-(lipoyl)lysine <=> [Dihydrolipoyllysine-residue acetyltransferase] S-acetyldihydrolipoyllysine + Thiamin diphosphate (R03270, EC 1.2.4.1). Catalysed by pyruvate dehydrogenase E1 component subunit alpha: HR49_19390; pyruvate dehydrogenase E1 component subunit beta: HR49_19385.
3) [Dihydrolipoyllysine-residue acetyltransferase] S-acetyldihydrolipoyllysine <=> Acetyl-CoA + Enzyme N6-(dihydrolipoyl)lysine. Acetyl-CoA + Enzyme N6-(dihydrolipoyl)lysine <=> CoA + [Dihydrolipoyllysine-residue acetyltransferase] S-acetyldihydrolipoyllysine (R02569, EC 2.3.1.12). Catalysed by pyruvate dehydrogenase E2 component (dihydrolipoyllysine-residue acetyltransferase): HR49_19380.
  Alternative to steps 1-3: Pyruvate => Acetyl-CoA. Pyruvate + CoA + NAD+ <=> Acetyl-CoA + CO2 + NADH + H+ (R00209, EC 1.2.1.104). Catalysed by pyruvate dehydrogenase E1 component subunit alpha: HR49_19390; pyruvate dehydrogenase E1 component subunit beta: HR49_19385; dihydrolipoyl dehydrogenase: HR49_09000, HR49_19375, HR49_19780; pyruvate dehydrogenase E2 component (dihydrolipoyllysine-residue acetyltransferase): HR49_19380. Alternatively: 2 Reduced ferredoxin + Acetyl-CoA + CO2 + 2 H+ <=> 2 Oxidized ferredoxin + Pyruvate + CoA (R01196, EC 1.2.7.11). Catalysed by 2-oxoglutarate/2-oxoacid ferredoxin oxidoreductase subunit alpha: HR49_18030; 2-oxoglutarate/2-oxoacid ferredoxin oxidoreductase subunit beta: HR49_18025.
4) Enzyme N6-(dihydrolipoyl)lysine <=> Enzyme N6-(lipoyl)lysine. Enzyme N6-(dihydrolipoyl)lysine + NAD+ <=> Enzyme N6-(lipoyl)lysine + NADH + H+ (R07618, EC 1.8.1.4). Catalysed by dihydrolipoyl dehydrogenase: HR49_09000, HR49_19375, HR49_19780.

Reaction sequence 3 (genes listed for only part of it)
1) alpha-D-Glucose => alpha-D-Glucose 6-phosphate. ATP + alpha-D-Glucose <=> ADP + alpha-D-Glucose 6-phosphate (R01786, EC 2.7.1.2). Catalysed by glucokinase: HR49_19870.
2) alpha-D-Glucose 6-phosphate <=> D-Fructose 6-phosphate. Reaction R13199. No gene is listed for this step.
3) D-Fructose 6-phosphate => D-Fructose 1,6-bisphosphate. ATP + D-Fructose 6-phosphate <=> ADP + D-Fructose 1,6-bisphosphate (R00756, EC 2.7.1.11). Catalysed by 6-phosphofructokinase 1: HR49_06385.
4) D-Fructose 1,6-bisphosphate <=> Glycerone phosphate + D-Glyceraldehyde 3-phosphate. Reaction R01068 (HR49_21115), as in step 7 of reaction sequence 1.
5) Glycerone phosphate <=> D-Glyceraldehyde 3-phosphate. Reaction R01015 (tpiA), as in step 6 of reaction sequence 1.
6) D-Glyceraldehyde 3-phosphate <=> 3-Phospho-D-glyceroyl phosphate. Reaction R01061 (HR49_04650, HR49_06475), as in step 5 of reaction sequence 1. Alternatively: Reaction R01063 (HR49_06475), as in step 5 of reaction sequence 1.
7) 3-Phospho-D-glyceroyl phosphate <=> 3-Phospho-D-glycerate. Reaction R01512 (pgk), as in step 4 of reaction sequence 1.
8) 3-Phospho-D-glycerate <=> 2-Phospho-D-glycerate. Reaction R01518 (HR49_13195, HR49_13530, HR49_04665), as in step 3 of reaction sequence 1.
9) 2-Phospho-D-glycerate <=> Phosphoenolpyruvate. Reaction R00658 (eno), as in step 2 of reaction sequence 1.
10) Phosphoenolpyruvate => Pyruvate. ATP + Pyruvate <=> ADP + Phosphoenolpyruvate (R00200, EC 2.7.1.40). Catalysed by pyruvate kinase: HR49_06390.

Further reactions
  beta-D-Glucose => beta-D-Glucose 6-phosphate. ATP + beta-D-Glucose <=> ADP + beta-D-Glucose 6-phosphate (R01600, EC 2.7.1.2). Catalysed by glucokinase: HR49_19870.
  Acetate => Acetyl-CoA. ATP + Acetate + CoA <=> AMP + Diphosphate + Acetyl-CoA (R00235, EC 6.2.1.1). Catalysed by acetyl-CoA synthetase: HR49_06175, HR49_06305, HR49_01185.
  Acetaldehyde <=> Acetate. Acetaldehyde + NAD+ + H2O <=> Acetate + NADH + H+ (R00710, EC 1.2.1.3). Catalysed by aldehyde dehydrogenase (NAD+): HR49_02810, HR49_15140, HR49_19770.
  Acetaldehyde <=> Acetate. Acetaldehyde + NADP+ + H2O <=> Acetate + NADPH + H+ (R00711, EC 1.2.1.-). Catalysed by aldehyde dehydrogenase: HR49_00665.
  Ethanol <=> Acetaldehyde. Ethanol + NAD+ <=> Acetaldehyde + NADH + H+ (R00754, EC 1.1.1.1). Catalysed by alcohol dehydrogenase: HR49_11570; S-(hydroxymethyl)glutathione dehydrogenase / alcohol dehydrogenase: HR49_13475, HR49_12015; alcohol dehydrogenase: HR49_06220.

Compounds on the reference map, across all species
Pyruvate; Acetyl-CoA; D-Glucose; Acetate; Oxaloacetate; Thiamin diphosphate; Phosphoenolpyruvate; Acetaldehyde; D-Fructose 6-phosphate; D-Glucose 1-phosphate; Glycerone phosphate; D-Glyceraldehyde 3-phosphate; (S)-Lactate; 3-Phospho-D-glycerate; beta-D-Glucose; 3-Phospho-D-glyceroyl phosphate; alpha-D-Glucose; D-Fructose 1,6-bisphosphate; Ethanol; 2-Phospho-D-glycerate; alpha-D-Glucose 6-phosphate; 2,3-Bisphospho-D-glycerate; beta-D-Glucose 6-phosphate; Salicin; 2-(alpha-Hydroxyethyl)thiamine diphosphate; Arbutin; Arbutin 6-phosphate; Salicin 6-phosphate; Enzyme N6-(lipoyl)lysine; Enzyme N6-(dihydrolipoyl)lysine; [Dihydrolipoyllysine-residue acetyltransferase] S-acetyldihydrolipoyllysine

The pathway described above: Glycolysis / Gluconeogenesis - Lysinibacillus fusiformis
KEGG pathway lfu00010
Class: Metabolism > Carbohydrate metabolism

Glycolysis is the process of converting glucose into pyruvate and generating small amounts of ATP (energy) and NADH (reducing power). It is a central pathway that produces important precursor metabolites: six-carbon compounds of glucose-6P and fructose-6P and three-carbon compounds of glycerone-P, glyceraldehyde-3P, glycerate-3P, phosphoenolpyruvate, and pyruvate. Acetyl-CoA, another important precursor metabolite, is produced by oxidative decarboxylation of pyruvate. When the enzyme genes of this pathway are examined in completely sequenced genomes, the reaction steps of three-carbon compounds from glycerone-P to pyruvate form a conserved core module, which is found in almost all organisms and which sometimes contains operon structures in bacterial genomes. Gluconeogenesis is a synthesis pathway of glucose from noncarbohydrate precursors. It is essentially a reversal of glycolysis with minor variations of alternative paths.

Modules complete in this genome
  Glycolysis, core module involving three-carbon compounds (M00002)
  Gluconeogenesis, oxaloacetate => fructose-6P (M00003)
  Pyruvate oxidation, pyruvate => acetyl-CoA (M00307)

Related pathways
  Citrate cycle (TCA cycle); Pentose phosphate pathway; Starch and sucrose metabolism; Pyruvate metabolism; Propanoate metabolism; Carbon fixation by Calvin cycle
